# Oxidative phosphorylation - Agromyces larvae
KEGG pathway alav00190
Organism: Agromyces larvae (Prokaryotes > Bacteria > Actinomycetota > Agromyces)
Derived from the reference map by orthology, which does not show that the pathway is active here.
Class: Metabolism > Energy metabolism

[Reactions]
  Succinate + Quinone => Fumarate + Hydroquinone. Quinone + Succinate <=> Hydroquinone + Fumarate (R02164, EC 1.3.5.1). Catalysed by succinate dehydrogenase flavoprotein subunit: sdhA (MTO99_01235); succinate dehydrogenase iron-sulfur subunit: MTO99_01230; succinate dehydrogenase cytochrome b subunit: sdhC (MTO99_01245); succinate dehydrogenase membrane anchor subunit: MTO99_01240.

[Other genes on the map]
  MTO99_08185: NAD(P)/FAD-dependent oxidoreductase [K03885; EC 1.6.5.9]
  MTO99_14840: NAD(P)/FAD-dependent oxidoreductase [K03885; EC 1.6.5.9]
  MTO99_04505: Rieske 2Fe-2S domain-containing protein [K03890; EC 7.1.1.8]
  MTO99_00330: cytochrome b N-terminal domain-containing protein [K03891; EC 7.1.1.8]
  MTO99_04500: cytochrome bc complex cytochrome b subunit [K03891; EC 7.1.1.8]
  MTO99_04510: cytochrome c [K03889; EC 7.1.1.8]
  MTO99_05160: heme o synthase [K02257; EC 2.5.1.141]
  MTO99_04490: cytochrome c oxidase subunit 4 [K27109; EC 7.1.1.9]
  MTO99_04515: heme-copper oxidase subunit III [K02276; EC 7.1.1.9]
  ctaD (MTO99_04485): cytochrome c oxidase subunit I [K02274; EC 7.1.1.9]
  coxB (MTO99_04480): cytochrome c oxidase subunit II [K02275; EC 7.1.1.9]
  MTO99_05155: COX15/CtaA family protein [K02259; EC 1.17.99.9]
  MTO99_03675: cytochrome ubiquinol oxidase subunit I [K00425; EC 7.1.1.7]
  cydB (MTO99_03680): cytochrome d ubiquinol oxidase subunit II [K00426; EC 7.1.1.7]
  atpA (MTO99_02100): F0F1 ATP synthase subunit alpha [K02111; EC 7.1.2.2, 7.2.2.1]
  atpD (MTO99_02110): F0F1 ATP synthase subunit beta [K02112; EC 7.1.2.2, 7.2.2.1]
  MTO99_02105: F0F1 ATP synthase subunit gamma [K02115]
  MTO99_02095: F0F1 ATP synthase subunit delta [K02113]
  MTO99_02115: F0F1 ATP synthase subunit epsilon [K02114]
  atpB (MTO99_02080): F0F1 ATP synthase subunit A [K02108]
  MTO99_02090: F0F1 ATP synthase subunit B [K02109]
  atpE (MTO99_02085): ATP synthase F0 subunit C [K02110]
  ppa (MTO99_10970): inorganic diphosphatase [K01507; EC 3.6.1.1]
  MTO99_09765: RNA degradosome polyphosphate kinase [K00937; EC 2.7.4.1]

[Modules complete in this genome]
  Succinate dehydrogenase, prokaryotes (M00149)
  Cytochrome bc1 complex respiratory unit (M00151)
  Cytochrome c oxidase, prokaryotes (M00155)
  F-type ATPase, prokaryotes and chloroplasts (M00157)
